L-arginine degradation via ADI pathway in Tatumella ptyseos ATCC 33301

Class: Amino-acid degradation. Proteins placed by automatic annotation (unreviewed entries).

Sub-pathway: carbamoyl phosphate from L-arginine
Step 1 of 2: arginine deiminase (EC 3.5.3.6). Genes: arcA (GTPT_0180, A0A085JQ57)
  L-arginine + H2O = L-citrulline + NH4(+) [RHEA:19597]
